AMP biosynthesis via de novo pathway in Aeromicrobium phragmitis

Class: Purine metabolism. Proteins placed by automatic annotation (unreviewed entries).

Sub-pathway: AMP from IMP
Step 1 of 2: adenylosuccinate synthase (EC 6.3.4.4). Genes: purA (D9V41_06540, A0A3L8PL65)
  IMP + L-aspartate + GTP = N(6)-(1,2-dicarboxyethyl)-AMP + GDP + phosphate + 2 H(+) [RHEA:15753]
Step 2 of 2: adenylosuccinate lyase (EC 4.3.2.2). Genes: D9V41_06555 (A0A3L8PLF9)
  N(6)-(1,2-dicarboxyethyl)-AMP = fumarate + AMP [RHEA:16853]
  (2S)-2-[5-amino-1-(5-phospho-beta-D-ribosyl)imidazole-4-carboxamido]succinate = 5-amino-1-(5-phospho-beta-D-ribosyl)imidazole-4-carboxamide + fumarate [RHEA:23920]
